EIF5A hypusination in Orycteropus afer afer

Class: Protein modification. Proteins placed by automatic annotation (unreviewed entries).

Member: deoxyhypusine monooxygenase (EC 1.14.99.29). Genes: DOHH (A0A8B7AMJ0)
  [eIF5A protein]-deoxyhypusine + AH2 + O2 = [eIF5A protein]-hypusine + A + H2O [RHEA:14101]
